3-phenylpropanoate degradation in Nocardioides piscis

Class: Aromatic compound metabolism. Proteins placed by automatic annotation (unreviewed entries).

Member: 3-carboxyethylcatechol 2,3-dioxygenase (EC 1.13.11.16). Genes: mhpB (G7071_04135, A0A6G7YD32)
  (2E)-3-(2,3-dihydroxyphenyl)prop-2-enoate + O2 = (2Z,4E,7E)-2-hydroxy-6-oxonona-2,4,7-trienedioate + H(+) [RHEA:25054]
  3-(2,3-dihydroxyphenyl)propanoate + O2 = (2Z,4E)-2-hydroxy-6-oxonona-2,4-dienedioate + H(+) [RHEA:23840]
